DTTP biosynthesis in Herbidospora solisilvae

Class: Pyrimidine metabolism. Proteins placed by automatic annotation (unreviewed entries).

Member: thymidylate synthase (FAD) (EC 2.1.1.148). Genes: thyX (GT755_01590, A0A7C9N025)
  dUMP + (6R)-5,10-methylene-5,6,7,8-tetrahydrofolate + NADPH + H(+) = dTMP + (6S)-5,6,7,8-tetrahydrofolate + NADP(+) [RHEA:29043]
